Alanine and Aspartate Metabolism in Nitrosomonas halophila Nm1
Subsystem of EMBL GEMs Nitrosomonas halophila Nm1, a genome-scale metabolic model of Nitrosomonas halophila Nm1. It holds 7 reactions and 9 genes.
The model file names no subsystems; reactions are grouped by the subsystem or pathway that their identifiers have in BiGG, VMH, KEGG or MetaCyc, so a group may be only a fragment of its pathway.

1. Alanine racemase, EC 5.1.1.1
   L-Alanine ⇌ D-Alanine  (cytosol)
   Genes: WP_090411339.1

2. L-alanine transaminase, EC 2.6.1.2
   2-Oxoglutarate + L-Alanine ⇌ L-Glutamate + Pyruvate  (cytosol)
   Genes: WP_090412024.1

3. Aspartate transaminase, EC 2.6.1.1
   2-Oxoglutarate + L-Aspartate ⇌ L-Glutamate + Oxaloacetate  (cytosol)
   Genes: WP_090411698.1 or WP_090412024.1

4. Aspartate semialdehyde dehydrogenase  irreversible, EC 1.2.1.11
   4-Phospho-L-aspartate + H+ + NADPH → L-Aspartate 4-semialdehyde + NADP+ + Phosphate  (cytosol)
   Genes: WP_090412339.1

5. L-asparaginase, EC 3.5.1.38
   L-Asparagine + H2O → L-Aspartate + Ammonium  (cytosol)
   Genes: WP_090414534.1

6. Asparagine synthase (glutamine-hydrolysing), EC 6.3.5.4
   L-Aspartate + ATP + L-Glutamine + H2O → AMP + L-Asparagine + L-Glutamate + H+ + Diphosphate  (cytosol)
   Genes: WP_090411503.1 or WP_090413784.1 or WP_090415100.1

7. L-aspartate oxidase, EC 1.4.3.2
   L-Aspartate + H2O + O2 → Hydrogen peroxide + Ammonium + Oxaloacetate  (cytosol)
   Genes: WP_090414810.1